Pathway: Nicotinate and nicotinamide metabolism - Rhodanobacter thiooxydans
KEGG pathway rth00760
Organism: Rhodanobacter thiooxydans (Prokaryotes > Bacteria > other Gammaproteobacteria > Rhodanobacter)
The steps and any description are KEGG's general ones. This genome's genes are matched to them by orthology.
Class: Metabolism > Metabolism of cofactors and vitamins

## NAD biosynthesis, aspartate => quinolinate => NAD (module M00115, complete in this genome)
1) L-Aspartate => Iminoaspartate. L-Aspartate + Oxygen <=> Iminoaspartate + Hydrogen peroxide (R00481, EC 1.4.3.16). Catalysed by L-aspartate oxidase: LRK53_14705.
2) Iminoaspartate => Quinolinate. Quinolinate + 2 H2O + Orthophosphate <=> Iminoaspartate + Glycerone phosphate (R04292, EC 2.5.1.72). Catalysed by quinolinate synthase: nadA (LRK53_14710).
3) Quinolinate => Nicotinate D-ribonucleotide. Nicotinate D-ribonucleotide + Diphosphate + CO2 <=> Quinolinate + 5-Phospho-alpha-D-ribose 1-diphosphate (R03348, EC 2.4.2.19). Catalysed by nicotinate-nucleotide pyrophosphorylase (carboxylating): nadC (LRK53_14805).
4) Nicotinate D-ribonucleotide <=> Deamino-NAD+. ATP + Nicotinate D-ribonucleotide <=> Diphosphate + Deamino-NAD+ (R03005, EC 2.7.7.18). Catalysed by nicotinate-nucleotide adenylyltransferase: nadD (LRK53_07185).
5) Deamino-NAD+ => NAD+. ATP + Deamino-NAD+ + L-Glutamine + H2O <=> AMP + Diphosphate + NAD+ + L-Glutamate (R00257, EC 6.3.5.1). Catalysed by NAD+ synthase (glutamine-hydrolysing): LRK53_05035.

## Further reactions
Nicotinate D-ribonucleotide <=> Nicotinate. Nicotinate D-ribonucleotide + Diphosphate + ADP + Orthophosphate <=> Nicotinate + 5-Phospho-alpha-D-ribose 1-diphosphate + ATP + H2O + H+ (R01724, EC 6.3.4.21). Catalysed by nicotinate phosphoribosyltransferase: pncB (LRK53_13875).
Nicotinate D-ribonucleotide => Nicotinate D-ribonucleoside. Nicotinate D-ribonucleotide + H2O <=> Nicotinate D-ribonucleoside + Orthophosphate (R03346, EC 3.1.3.5). Catalysed by 5'-nucleotidase: LRK53_07955; 5'/3'-nucleotidase: surE (LRK53_12270).
Nicotinate D-ribonucleoside <=> Nicotinate. Nicotinate D-ribonucleoside + Orthophosphate <=> Nicotinate + alpha-D-Ribose 1-phosphate + H+ (R02295, EC 2.4.2.1). Catalysed by purine-nucleoside phosphorylase: deoD (LRK53_14670).
Deamino-NAD+ => Nicotinate D-ribonucleotide. Deamino-NAD+ + H2O <=> AMP + Nicotinate D-ribonucleotide (R03004, EC 3.6.1.22, 3.6.1.9). Catalysed by NAD+ diphosphatase: nudC (LRK53_01930); nucleoside triphosphate diphosphatase: mazG (LRK53_05800).
Nicotinamide => Nicotinate. Nicotinamide + H2O <=> Nicotinate + Ammonia (R01268, EC 3.5.1.19). Catalysed by nicotinamidase/pyrazinamidase: LRK53_17470.
NAD+ => Nicotinamide D-ribonucleotide. NAD+ + H2O <=> AMP + Nicotinamide D-ribonucleotide (R00103, EC 3.6.1.22, 3.6.1.9). Catalysed by NAD+ diphosphatase: nudC; nucleoside triphosphate diphosphatase: mazG.
Nicotinamide D-ribonucleotide <=> NAD+. ATP + Nicotinamide D-ribonucleotide <=> Diphosphate + NAD+ (R00137, EC 2.7.7.18). Catalysed by nicotinate-nucleotide adenylyltransferase: nadD.
NAD+ => NADP+. ATP + NAD+ <=> ADP + NADP+ (R00104, EC 2.7.1.23). Catalysed by NAD+ kinase: LRK53_07950.
NAD+ <=> NADP+. NADPH + NAD+ + H+ <=> NADP+ + NADH + H+ (R13176, EC 7.1.1.1). Catalysed by proton-translocating NAD(P)+ transhydrogenase subunit alpha: LRK53_06090, LRK53_06110; proton-translocating NAD(P)+ transhydrogenase subunit beta: LRK53_06115.
Nicotinamide D-ribonucleotide => Nicotinate D-ribonucleotide. Nicotinamide D-ribonucleotide + H2O <=> Nicotinate D-ribonucleotide + Ammonia (R02322, EC 3.5.1.42). Catalysed by nicotinamide-nucleotide amidase: LRK53_13645.
Nicotinamide D-ribonucleotide => Nicotinamide-beta-riboside. Nicotinamide D-ribonucleotide + H2O <=> Nicotinamide-beta-riboside + Orthophosphate (R02323, EC 3.1.3.5). Catalysed by 5'-nucleotidase: LRK53_07955; 5'/3'-nucleotidase: surE.
Nicotinamide-beta-riboside <=> Nicotinamide. Nicotinamide-beta-riboside + Orthophosphate <=> Nicotinamide + alpha-D-Ribose 1-phosphate (R02294, EC 2.4.2.1). Catalysed by purine-nucleoside phosphorylase: deoD.

## Modules complete in this genome
NAD biosynthesis, aspartate => quinolinate => NAD (M00115)
